1-deoxy-D-xylulose 5-phosphate biosynthesis in Gilliamella apicola

Class: Metabolic intermediate biosynthesis. Proteins placed by automatic annotation (unreviewed entries).

Sub-pathway: 1-deoxy-D-xylulose 5-phosphate from D-glyceraldehyde 3-phosphate and pyruvate
Step 1 of 1: 1-deoxy-D-xylulose-5-phosphate synthase (EC 2.2.1.7). Genes: dxs (DKK70_11995, A0A2V4DYI9)
  D-glyceraldehyde 3-phosphate + pyruvate + H(+) = 1-deoxy-D-xylulose 5-phosphate + CO2 [RHEA:12605]
